XMP biosynthesis via de novo pathway in Streptomyces lincolnensis

Class: Purine metabolism. Proteins placed by automatic annotation (unreviewed entries).

Sub-pathway: XMP from IMP
Step 1 of 1: IMP dehydrogenase (EC 1.1.1.205). Genes: guaB (SLINC_5135, A0A1B1MFH4)
  IMP + NAD(+) + H2O = XMP + NADH + H(+) [RHEA:11708]
